Organism: Lepisosteus oculatus. Proteins placed by automatic annotation (unreviewed entries).

Member: cholesterol 7-desaturase (EC 1.14.19.21). Genes: ENSLOCG00000000468.1 (W5LWK5)
  cholesterol + NADPH + O2 + H(+) = 7-dehydrocholesterol + NADP(+) + 2 H2O [RHEA:45024]
  cholesterol + NADH + O2 + H(+) = 7-dehydrocholesterol + NAD(+) + 2 H2O [RHEA:51644]

Pathway: dafachronic acid biosynthesis (steroid hormone biosynthesis) in Lepisosteus oculatus.
